# Multi-process regulation > Programmed Cell Death (PCD) system > vacuole-mediated cell death > cysteine protease (XCP)

Organism: Chenopodium quinoa
Source: MapMan bin assignment (PLAZA 5.0)

Genes assigned to this bin (2):
- AUR62010184
- AUR62035166

Identifier: 27.2.4.4
Parent bin: Multi-process regulation > Programmed Cell Death (PCD) system > vacuole-mediated cell death
